Protein modification > targeting peptide maturation > endomembrane system > gamma secretase complex > component PEN2
Eragrostis curvula, MapMan bin assignment (PLAZA 5.0)

Identifier: 18.11.1.5.3
Parent bin: Protein modification > targeting peptide maturation > endomembrane system > gamma secretase complex

Genes assigned to this bin (2):
- EJB05_18839
- EJB05_18897
